Glutathione metabolism - Staphylococcus pettenkoferi
KEGG pathway spet00480
Organism: Staphylococcus pettenkoferi (Prokaryotes > Bacteria > Bacilli > Staphylococcus)
The steps and any description are KEGG's general ones. This genome's genes are matched to them by orthology.
Class: Metabolism > Metabolism of other amino acids

Reactions
- 5-Oxoproline => L-Glutamate. ATP + 5-Oxoproline + 2 H2O <=> ADP + Orthophosphate + L-Glutamate (R00251, EC 3.5.2.9). Catalysed by 5-oxoprolinase (ATP-hydrolysing) subunit A: CEP67_02495.
- Glutathione => Glutathione disulfide. Hydrogen peroxide + 2 Glutathione <=> Glutathione disulfide + 2 H2O (R00274, EC 1.11.1.9). Catalysed by glutathione peroxidase: CEP67_01210, CEP67_08175.
- Glutathione => Cys-Gly + L-Glutamate. Glutathione + H2O <=> Cys-Gly + L-Glutamate (R00494, EC 3.4.19.13). Catalysed by gamma-glutamyltranspeptidase / glutathione hydrolase: CEP67_06510.
- Cys-Gly => Glycine + L-Cysteine. Cys-Gly + H2O <=> L-Cysteine + Glycine (R00899, EC 3.4.11.1). Catalysed by leucyl aminopeptidase: CEP67_11555.
- Glutathione + L-Amino acid => (5-L-Glutamyl)-L-amino acid + Cys-Gly. Glutathione + L-Amino acid <=> Cys-Gly + (5-L-Glutamyl)-L-amino acid (R01262, EC 2.3.2.2). Catalysed by gamma-glutamyltranspeptidase / glutathione hydrolase: CEP67_06510.
- R-S-Glutathione => R-S-Cysteinylglycine + L-Glutamate. R-S-Glutathione + H2O <=> R-S-Cysteinylglycine + L-Glutamate (R03916, EC 2.3.2.2). Catalysed by gamma-glutamyltranspeptidase / glutathione hydrolase: CEP67_06510.
- R-S-Cysteinylglycine => S-Substituted L-cysteine + Glycine. R-S-Cysteinylglycine + H2O <=> S-Substituted L-cysteine + Glycine (R04951, EC 3.4.11.1). Catalysed by leucyl aminopeptidase: CEP67_11555.
- NADP+ => NADPH. Isocitrate + NADP+ <=> 2-Oxoglutarate + CO2 + NADPH + H+ (R00267, EC 1.1.1.42). Catalysed by isocitrate dehydrogenase: CEP67_02930.
- NADP+ => NADPH. 6-Phospho-D-gluconate + NADP+ <=> D-Ribulose 5-phosphate + CO2 + NADPH + H+ (R01528, EC 1.1.1.44). Catalysed by 6-phosphogluconate dehydrogenase: CEP67_02040.
- NADP+ => NADPH. beta-D-Glucose 6-phosphate + NADP+ <=> D-Glucono-1,5-lactone 6-phosphate + NADPH + H+ (R02736, EC 1.1.1.363, 1.1.1.49). Catalysed by glucose-6-phosphate 1-dehydrogenase: CEP67_02030.
